beta-Alanine metabolism in unclassified Bacteroides (metagenomic species pangenome msp_0485)
Subsystem of Gut microbiome atlas model msp_0485, a genome-scale metabolic model of unclassified Bacteroides (metagenomic species pangenome msp_0485). It holds 4 reactions.
The model file names no subsystems; reactions are grouped by the subsystem or pathway that their identifiers have in BiGG, VMH, KEGG or MetaCyc, so a group may be only a fragment of its pathway.

reaction | equation | compartment | EC | gene rule | PMID
rxn00346: L-Aspartate 1-carboxy-lyase | L-Aspartate + H+ => CO2 + beta-Alanine | cytosol | 4.1.1.11, 4.1.1.15 | - | -
rxn01791: (R)-Pantoate:beta-alanine ligase (AMP-forming) | ATP + beta-Alanine + Pantoate => PPi + AMP + PAN | cytosol | 6.3.2.1 | - | -
rxn00653: beta-Aminopropion aldehyde:NAD+ oxidoreductase | H2O + NAD + 3-Aminopropanal => NADH + 2 H+ + beta-Alanine | cytosol | 1.2.1.3 | - | -
rxn00673: Propanoyl-CoA:(acceptor) 2,3-oxidoreductase | Acrylyl-CoA + FADH2 => FAD + Propionyl-CoA | cytosol | 1.3.99.3 | - | -